IMP biosynthesis via de novo pathway in Brucella gallinifaecis

Class: Purine metabolism. Proteins placed by automatic annotation (unreviewed entries).

Sub-pathway: IMP from 5-formamido-1-(5-phospho-D-ribosyl)imidazole-4-carboxamide
Step 1 of 1: IMP cyclohydrolase (EC 3.5.4.10); phosphoribosylaminoimidazolecarboxamide formyltransferase (EC 2.1.2.3). Genes: purH (FHY56_11770, A0A502BKK0)
  IMP + H2O = 5-formamido-1-(5-phospho-D-ribosyl)imidazole-4-carboxamide [RHEA:18445]
  (6R)-10-formyltetrahydrofolate + 5-amino-1-(5-phospho-beta-D-ribosyl)imidazole-4-carboxamide = 5-formamido-1-(5-phospho-D-ribosyl)imidazole-4-carboxamide + (6S)-5,6,7,8-tetrahydrofolate [RHEA:22192]

Sub-pathway: N(1)-(5-phospho-D-ribosyl)glycinamide from 5-phospho-alpha-D-ribose 1-diphosphate
Step 1 of 2: amidophosphoribosyltransferase (EC 2.4.2.14). Genes: purF (FHY56_05735, A0A502BR57)
  5-phospho-beta-D-ribosylamine + L-glutamate + diphosphate = 5-phospho-alpha-D-ribose 1-diphosphate + L-glutamine + H2O [RHEA:14905]
Step 2 of 2: phosphoribosylamine--glycine ligase (EC 6.3.4.13). Genes: purD (FHY56_05885, A0A502BSC4)
  5-phospho-beta-D-ribosylamine + glycine + ATP = N(1)-(5-phospho-beta-D-ribosyl)glycinamide + ADP + phosphate + H(+) [RHEA:17453]

Sub-pathway: N(2)-formyl-N(1)-(5-phospho-D-ribosyl)glycinamide from N(1)-(5-phospho-D-ribosyl)glycinamide (10-formyl THF route)
Step 1 of 1: phosphoribosylglycinamide formyltransferase 1 (EC 2.1.2.2). Genes: purN (FHY56_04680, A0A502BQ80)
  N(1)-(5-phospho-beta-D-ribosyl)glycinamide + (6R)-10-formyltetrahydrofolate = N(2)-formyl-N(1)-(5-phospho-beta-D-ribosyl)glycinamide + (6S)-5,6,7,8-tetrahydrofolate + H(+) [RHEA:15053]

Sub-pathway: 5-amino-1-(5-phospho-D-ribosyl)imidazole from N(2)-formyl-N(1)-(5-phospho-D-ribosyl)glycinamide
Step 1 of 2: phosphoribosylformylglycinamidine synthase (EC 6.3.5.3). Genes: purL (FHY56_07380, A0A502BPQ8), purS (FHY56_07400, A0A502BRY4)
  N(2)-formyl-N(1)-(5-phospho-beta-D-ribosyl)glycinamide + L-glutamine + ATP + H2O = 2-formamido-N(1)-(5-O-phospho-beta-D-ribosyl)acetamidine + L-glutamate + ADP + phosphate + H(+) [RHEA:17129]
Step 1 of 2: phosphoribosylformylglycinamidine synthase (EC 6.3.5.3); glutaminase (EC 3.5.1.2). Genes: purQ (FHY56_07395, A0A502BMN7)
  N(2)-formyl-N(1)-(5-phospho-beta-D-ribosyl)glycinamide + L-glutamine + ATP + H2O = 2-formamido-N(1)-(5-O-phospho-beta-D-ribosyl)acetamidine + L-glutamate + ADP + phosphate + H(+) [RHEA:17129]
  L-glutamine + H2O = L-glutamate + NH4(+) [RHEA:15889]
Step 2 of 2: phosphoribosylformylglycinamidine cyclo-ligase (EC 6.3.3.1). Genes: purM (FHY56_04675, A0A502BQA3)
  2-formamido-N(1)-(5-O-phospho-beta-D-ribosyl)acetamidine + ATP = 5-amino-1-(5-phospho-beta-D-ribosyl)imidazole + ADP + phosphate + H(+) [RHEA:23032]

Sub-pathway: 5-amino-1-(5-phospho-D-ribosyl)imidazole-4-carboxylate from 5-amino-1-(5-phospho-D-ribosyl)imidazole (N5-CAIR route)
Step 1 of 2: 5-(carboxyamino)imidazole ribonucleotide synthase (EC 6.3.4.18). Genes: purK (FHY56_11480, A0A502BMK8)
  5-amino-1-(5-phospho-beta-D-ribosyl)imidazole + hydrogencarbonate + ATP = 5-carboxyamino-1-(5-phospho-D-ribosyl)imidazole + ADP + phosphate + 2 H(+) [RHEA:19317]
Step 2 of 2: 5-(carboxyamino)imidazole ribonucleotide mutase (EC 5.4.99.18). Genes: purE (FHY56_11475, A0A502BP08)
  5-carboxyamino-1-(5-phospho-D-ribosyl)imidazole + H(+) = 5-amino-1-(5-phospho-D-ribosyl)imidazole-4-carboxylate [RHEA:13193]

Sub-pathway: 5-amino-1-(5-phospho-D-ribosyl)imidazole-4-carboxamide from 5-amino-1-(5-phospho-D-ribosyl)imidazole-4-carboxylate
Step 1 of 2: phosphoribosylaminoimidazolesuccinocarboxamide synthase (EC 6.3.2.6). Genes: purC (FHY56_07405, A0A502BNN8)
  5-amino-1-(5-phospho-D-ribosyl)imidazole-4-carboxylate + L-aspartate + ATP = (2S)-2-[5-amino-1-(5-phospho-beta-D-ribosyl)imidazole-4-carboxamido]succinate + ADP + phosphate + 2 H(+) [RHEA:22628]
Step 2 of 2: adenylosuccinate lyase (EC 4.3.2.2). Genes: FHY56_07430 (A0A502BRI4)
  N(6)-(1,2-dicarboxyethyl)-AMP = fumarate + AMP [RHEA:16853]
  (2S)-2-[5-amino-1-(5-phospho-beta-D-ribosyl)imidazole-4-carboxamido]succinate = 5-amino-1-(5-phospho-beta-D-ribosyl)imidazole-4-carboxamide + fumarate [RHEA:23920]

Sub-pathway: formate from 10-formyl-5,6,7,8-tetrahydrofolate
Step 1 of 1: formyltetrahydrofolate deformylase (EC 3.5.1.10). Genes: purU (FHY56_02940, A0A502BTA6)
  (6R)-10-formyltetrahydrofolate + H2O = (6S)-5,6,7,8-tetrahydrofolate + formate + H(+) [RHEA:19833]
